Methylglyoxal degradation in Algicella marina

Class: Secondary metabolite metabolism. Proteins placed by automatic annotation (unreviewed entries).

Sub-pathway: (R)-lactate from methylglyoxal
Step 2 of 2: hydroxyacylglutathione hydrolase (EC 3.1.2.6). Genes: gloB (GO499_14095, A0A6P1T4M2)
  an S-(2-hydroxyacyl)glutathione + H2O = a 2-hydroxy carboxylate + glutathione + H(+) [RHEA:21864]
